Urea cycle in Virgibacillus massiliensis Vm 5
Subsystem of AGORA2 Virgibacillus massiliensis Vm 5, a genome-scale metabolic model of Virgibacillus massiliensis Vm 5, version 2.01. It holds 5 reactions and 6 genes.

reaction | equation | compartment | EC | gene rule | PMID
ACODAr: Acetylornithine deacetylase, reversible | N(2)-acetyl-L-ornithine + Water <=> Acetate + Ornithine | cytosol | 3.5.1.14, 3.5.1.16 | BN990_RS04595 or BN990_RS12790 or BN990_RS05115 | -
OCBT: ornithine carbamoyltransferase | Carbamoyl phosphate + Ornithine <=> L-citrulline + proton + hydrogenphosphate | cytosol | 2.1.3.3 | BN990_RS16595 | -
ARGN: Arginase | L-arginine + Water => Ornithine + Urea | cytosol | 3.5.3.1 | BN990_RS17535 | -
G5SADs: L-Glutamate 5-Semialdehyde Dehydratase (Spontaneous) | L-Glutamate 5-semialdehyde => 1-Pyrroline-5-carboxylate + Water + proton | cytosol | - | - | -
SPMS: Spermidine Synthase | S-Adenosylmethioninamine + Putrescine => 5-Methylthioadenosine + proton + Spermidine | cytosol | 2.5.1.16 | BN990_RS17195 | -